Pathway: Mannose type O-glycan biosynthesis - Caenorhabditis elegans (nematode)
KEGG pathway cel00515
Organism: Caenorhabditis elegans (nematode) (Eukaryotes > Animals > other Ecdysozoa > Nematodes)
Projected from a reference pathway through KEGG orthologs, so not all of it need apply to this organism.
Class: Metabolism > Glycan biosynthesis and metabolism

Biosynthesis of mammalian O-mannosyl glycans is initiated by the transfer of mannose from mannose-P-Dol to serine or threonine residue, followed by extensions with N-acetylglucosamine (GlcNAc) and galactose (Gal) to generate core M1, M2 and M3 glycans. Core M1 and M2 glycans can then be further attached by fucose residues, sialic acid terminals and sulfatded glucuroinc acid terminals. Core M3 glycan is involved in the synthesis of alpha-dystroglycan, a heavily glycosylated protein found in muscle and brain tissues. Core M3 glycan contains a tandem repeat of ribitol 5-phosphate (Rbo5P) and -alpha3-GlcA-beta3-Xyl- repeating structures. Defects of genes encoding core glycans and modified core M3 glycans are associated with various congenital diseases, such as muscular dystrophies caused by reduced O-mannosylation of alpha-dystroglycan in skeletal muscles.

## Reactions
CDP-ribitol + Phospho-core M3 => (GalNAc)1 (GlcNAc)1 (Man)1 (Rib-ol)1 (P)2 (Ser/Thr)1. Phospho-core M3 + CDP-ribitol <=> G13093 + CMP (R12294, EC 2.7.8.-). Catalysed by fukutin: T07A5.1 (CELE_T07A5.1), T07D3.4 (CELE_T07D3.4), W02B3.4 (CELE_W02B3.4).
(GalNAc)1 (GlcNAc)1 (Man)1 (Rib-ol)2 (Xyl)1 (P)3 (Ser/Thr)1 => (GalNAc)1 (GlcA)1 (GlcNAc)1 (Man)1 (Rib-ol)2 (Xyl)1 (P)3 (Ser/Thr)1. G13095 + UDP-D-glucuronate <=> G13096 + UDP (R12296, EC 2.4.1.-). Catalysed by beta-1,4-glucuronyltransferase 1: bgnt-1.4 (CELE_C18G1.3), bgnt-1.5 (CELE_K08H2.9).
(GalNAc)1 (GlcA)1 (GlcNAc)1 (Man)1 (Rib-ol)2 (Xyl)1 (P)3 (Ser/Thr)1 => (GalNAc)1 (GlcA)1 (GlcNAc)1 (Man)1 (Rib-ol)2 (Xyl)2 (P)3 (Ser/Thr)1. G13096 + UDP-D-xylose <=> G13097 + UDP (R12297, EC 2.4.2.-). Catalysed by glycosyltransferase-like protein LARGE: lge-1 (CELE_K09C8.4).
(GalNAc)1 (GlcA)1 (GlcNAc)1 (Man)1 (Rib-ol)2 (Xyl)2 (P)3 (Ser/Thr)1 => (GalNAc)1 (GlcA)2 (GlcNAc)1 (Man)1 (Rib-ol)2 (Xyl)2 (P)3 (Ser/Thr)1. G13097 + UDP-D-glucuronate <=> G13098 + UDP (R12298, EC 2.4.1.-). Catalysed by glycosyltransferase-like protein LARGE: lge-1.

## Other genes on the map
bre-4 (CELE_Y73E7A.7): Beta-1,4-N-acetylgalactosaminyltransferase bre-4 [K07968; EC 2.4.1.90, 2.4.1.38, 2.4.1.-]
